# Acarbose and validamycin biosynthesis - Thermosipho ferrireducens
KEGG pathway tfe00525
Organism: Thermosipho ferrireducens (Prokaryotes > Bacteria > Thermotogota > Thermosipho)
Projected from a reference pathway through KEGG orthologs, so not all of it need apply to this organism.
Class: Metabolism > Biosynthesis of other secondary metabolites

## Reactions
  D-Glucose 1-phosphate => dTDP-glucose. dTTP + D-Glucose 1-phosphate <=> Diphosphate + dTDP-glucose (R02328, EC 2.7.7.24). Catalysed by glucose-1-phosphate thymidylyltransferase: JYK00_03670, rfbA (JYK00_03745).
  dTDP-glucose => dTDP-4-oxo-6-deoxy-D-glucose. dTDP-glucose <=> dTDP-4-oxo-6-deoxy-D-glucose + H2O (R06513, EC 4.2.1.46). Catalysed by dTDP-glucose 4,6-dehydratase: rfbB (JYK00_03750).
